MapMan bin: Enzyme classification > EC_1 oxidoreductases > EC_1.4 oxidoreductase acting on CH-NH2 group of donor
Species: Panicum hallii
Database: MapMan bin assignment (PLAZA 5.0)
Identifier: 50.1.4
Parent bin: Enzyme classification > EC_1 oxidoreductases

Genes assigned to this bin (5):
Pahal.1G288900, Pahal.2G351500, Pahal.4G091800, Pahal.7G189400, Pahal.9G273800
